L-proline degradation into L-glutamate in Mucilaginibacter gotjawali

Class: Amino-acid degradation. Proteins placed by automatic annotation (unreviewed entries).

Sub-pathway: L-glutamate from L-proline
Step 2 of 2: L-glutamate gamma-semialdehyde dehydrogenase (EC 1.2.1.88). Genes: rocA (MgSA37_03668, A0A0X8X8S4)
  L-glutamate 5-semialdehyde + NAD(+) + H2O = L-glutamate + NADH + 2 H(+) [RHEA:30235]

Not placed at a step:
Other members. Genes: FHS11_003836 (A0A839SJ08)
